Tetrahydrofolate interconversion in Clohesyomyces aquaticus

Class: One-carbon metabolism. Proteins placed by automatic annotation (unreviewed entries).

Member: glycine hydroxymethyltransferase (EC 2.1.2.1). Genes: BCR34DRAFT_482281 (A0A1Y1ZR81), BCR34DRAFT_649347 (A0A1Y1ZSQ2)
  (6R)-5,10-methylene-5,6,7,8-tetrahydrofolate + glycine + H2O = (6S)-5,6,7,8-tetrahydrofolate + L-serine [RHEA:15481]
Member: formate--tetrahydrofolate ligase (EC 6.3.4.3). Genes: BCR34DRAFT_245889 (A0A1Y1ZV07)
  (6S)-5,6,7,8-tetrahydrofolate + formate + ATP = (6R)-10-formyltetrahydrofolate + ADP + phosphate [RHEA:20221]
Other members. Genes: BCR34DRAFT_606174 (A0A1Y1YRJ8), BCR34DRAFT_491564 (A0A1Y1Z223)
